Lactobacillus paracasei Lpc10
=============================

Carbohydrate-active enzymes of this genome, by CAZy family (locus or protein name [GenBank protein]).
Taxonomy ID: 1597
Lineage: cellular organisms; Bacteria; Terrabacteria group; Firmicutes; Bacilli; Lactobacillales; Lactobacillaceae; Lactobacillus; Lactobacillus casei group
Glycoside Hydrolases (GH) in 41 proteins; GlycosylTransferases (GT) in 26 proteins; Polysaccharide Lyases (PL) in 2 proteins; Carbohydrate Esterases (CE) in 3 proteins; Carbohydrate-Binding Modules (CBM) in 7 proteins

GH1
  DMC16_01935 [AWR90012.1]
  DMC16_05215 [AWR90573.1]
  DMC16_07240 [AWR90937.1]
  DMC16_09180 [AWR91291.1]
  DMC16_11660 [AWR91732.1]
  DMC16_13825 [AWR92112.1]
GH2
  DMC16_05625 [AWR90644.1]
GH3
  DMC16_04085 [AWR90372.1]
GH4
  DMC16_08960 [AWR91248.1]
GH13
  DMC16_02615 [AWR90131.1]
  DMC16_02640 [AWR90135.1]
  DMC16_04465 (TreC) [AWR90445.1]
  DMC16_05400 [AWR92519.1]
  DMC16_09100 [AWR91276.1]
  DMC16_12110 [AWR91811.1]
  DMC16_12490 [AWR91877.1]
GH20
  DMC16_06110 [AWR90726.1]
GH23
  DMC16_15660 [AWR92600.1]
GH25
  DMC16_02125 [AWR90043.1]
  DMC16_05475 [AWR90619.1]
  DMC16_12625 [AWR91900.1]
GH25+CBM50
  DMC16_13105 [AWR91988.1]
  DMC16_15695 [AWR92450.1]
GH25+CBM50+CBM50
  DMC16_15085 [AWR92343.1]
GH29
  DMC16_08585 [AWR91180.1]
  DMC16_13610 [AWR92076.1]
GH31
  DMC16_05410 [AWR90607.1]
GH32
  DMC16_05560 [AWR90634.1]
  DMC16_12100 [AWR91809.1]
GH35
  DMC16_06085 [AWR90721.1]
GH36
  DMC16_02310 [AWR90073.1]
  DMC16_12215 [AWR91828.1]
GH38
  DMC16_09165 [AWR91288.1]
GH65
  DMC16_02630 [AWR90133.1]
GH73
  DMC16_01870 [AWR92495.1]
  DMC16_04745 [AWR90489.1]
GH88
  DMC16_09035 [AWR91263.1]
GH125
  DMC16_09170 [AWR91289.1]
GH136
  DMC16_09075 [AWR91271.1]
GT2
  DMC16_01905 [AWR90006.1]
  DMC16_02030 [AWR90027.1]
  DMC16_04045 [AWR90364.1]
  DMC16_04265 [AWR90406.1]
  DMC16_06290 [AWR90758.1]
  DMC16_08985 [AWR91253.1]
  DMC16_12375 [AWR91857.1]
  DMC16_12390 [AWR91858.1]
  DMC16_12575 [AWR91893.1]
  DMC16_12640 [AWR91903.1]
GT4
  DMC16_03105 [AWR90224.1]
  DMC16_03110 [AWR90225.1]
  DMC16_03255 [AWR90247.1]
  DMC16_03260 [AWR90248.1]
  DMC16_08005 [AWR91074.1]
  DMC16_12365 [AWR92571.1]
  DMC16_12645 [AWR91904.1]
GT5
  DMC16_12480 [AWR91875.1]
GT8
  DMC16_02320 [AWR90075.1]
  DMC16_02325 [AWR90076.1]
GT28
  DMC16_01125 (MurG) [AWR89869.1]
GT32
  DMC16_12580 [AWR91894.1]
GT35
  DMC16_12485 [AWR91876.1]
GT51
  DMC16_00050 [AWR89673.1]
  DMC16_03505 [AWR90268.1]
  DMC16_14095 [AWR92161.1]
PL8
  DMC16_08950 [AWR91247.1]
PL12
  DMC16_09065 [AWR91269.1]
CE4
  DMC16_12675 [AWR91910.1]
CE9
  DMC16_06090 (NagA) [AWR90722.1]
  DMC16_13675 (NagA) [AWR92086.1]
CBM34+GH13
  DMC16_02635 [AWR90134.1]
CBM48+GH13
  DMC16_12465 [AWR91872.1]
CBM50
  DMC16_00625 [AWR89777.1]
  DMC16_13190 [AWR92003.1]